Organism: Acer truncatum
Source: MapMan bin assignment (PLAZA 5.0)

Component (1):
Atru.chr9.948

Component CDC5/MAC1 (1):
Atru.chr2.968

Component PRL1/MAC2 (1):
Atru.chr4.2874

Component MAC3 (1):
Atru.chr4.1923

MapMan bin: RNA processing > pre-mRNA splicing > spliceosome-associated non-snRNP MOS4-associated complex (MAC) > core components
Identifier: 16.2.5.1
Parent bin: RNA processing > pre-mRNA splicing > spliceosome-associated non-snRNP MOS4-associated complex (MAC)
Child terms with annotated genes: RNA processing > pre-mRNA splicing > spliceosome-associated non-snRNP MOS4-associated complex (MAC) > core components > component MOS4 (1); RNA processing > pre-mRNA splicing > spliceosome-associated non-snRNP MOS4-associated complex (MAC) > core components > component CDC5/MAC1 (1); RNA processing > pre-mRNA splicing > spliceosome-associated non-snRNP MOS4-associated complex (MAC) > core components > component PRL1/MAC2 (1); RNA processing > pre-mRNA splicing > spliceosome-associated non-snRNP MOS4-associated complex (MAC) > core components > component MAC3 (1)
